Organism: Chlamydomonas reinhardtii. PlantSEED functional roles with their genes and reactions; genes were assigned by protein similarity to curated Arabidopsis enzymes.

Lipid IVA 3-deoxy-D-manno-octulosonic acid transferase (EC 2.4.99.12) [often with (EC 2.4.99.13) also]
  genes: Cre13.g583100.t1.1
  CMP-KDO + Lipid IV(A) => CMP + H+ + KDO-lipid IV(A)
  CMP-KDO + KDO-lipid IV(A) => CMP + H+ + kdo2-lipid iva
UDP-3-O-[3-hydroxymyristoyl] N-acetylglucosamine deacetylase (EC 3.5.1.108)
  genes: Cre16.g653350.t1.2
  H2O + UDP-3-O-(beta-hydroxymyristoyl)-N-acetylglucosamine <=> Acetate + UDP-3-O-(beta-hydroxymyristoyl)-D-glucosamine

PlantSEED subsystem: Lipid A biosynthesis.
Class: Lipids
MetaCyc pathways covered: Kdo transfer to lipid IVA I; lipid IVA biosynthesis; CMP-3-deoxy-D-manno-octulosonate biosynthesis